Alternate Carbon Metabolism in Arcobacter anaerophilus IR 1
Subsystem of EMBL GEMs Arcobacter anaerophilus IR 1, a genome-scale metabolic model of Arcobacter anaerophilus IR 1. It holds 40 reactions and 43 genes.
The model file names no subsystems; reactions are grouped by the subsystem or pathway that their identifiers have in BiGG, VMH, KEGG or MetaCyc, so a group may be only a fragment of its pathway.

reaction | equation | compartment | EC | gene rule | PMID
2hh24dd hydratase | H2O + 2-Hydroxyhepta-2-4-dienedioate -> 2,4-Dihydroxyhept-2-enedioate | cytosol | - | WP_044415119.1 | -
2,4-dihydroxyhept-2-ene-1,7-dioic acid aldolase | 2,4-Dihydroxyhept-2-enedioate -> Pyruvate + Succinic semialdehyde | cytosol | 4.1.2.52 | - | -
Methylisocitrate lyase | Methylisocitrate <-> Pyruvate + Succinate | cytosol | 4.1.3.30 | WP_044417237.1 | -
3-oxoacid CoA-transferase (Succinyl-CoA: 3-methylbutanoate) | Succinyl-CoA + 3-Methylbutanoic acid <-> Succinate + Isovaleryl-CoA | cytosol | - | - | -
4-methyl-2-oxopentaoate dehydrogenase (ferredoxin) | 4-Methyl-2-oxopentanoate + CoA + Ferredoxin (oxidized form 4:2) <-> CO2 + H+ + Isovaleryl-CoA + Ferredoxin (reduced form 4:2) | cytosol | - | - | -
Pyruvate synthase | 2-Oxobutanoate + CoA + Ferredoxin (oxidized form 4:2) <-> CO2 + H+ + Propanoyl-CoA + Ferredoxin (reduced form 4:2) | cytosol | - | - | -
2-methylcitrate synthase | H2O + Oxaloacetate + Propanoyl-CoA -> 2-Methylcitrate + CoA + H+ | cytosol | 2.3.3.5 | WP_044417236.1 | -
2-methylcitrate dehydratase | 2-Methylcitrate -> Cis-2-Methylaconitate + H2O | cytosol | 4.2.1.79 | - | -
2-methylisocitrate dehydratase | Cis-2-Methylaconitate + H2O <-> Methylisocitrate | cytosol | 4.2.1.99 | WP_044415349.1 or WP_044417234.1 or WP_044418416.1 | -
Phosphate acetyltransferase | Phosphate + Propanoyl-CoA -> CoA + Propanoyl phosphate | cytosol | 2.3.1.8 | WP_044415985.1 | -
Propionate kinase | ADP + Propanoyl phosphate <-> ATP + Propionate (n-C3:0) | cytosol | 2.7.2.15 | WP_044415979.1 or WP_044415987.1 | -
Acetate-CoA ligase (ADP-forming) | ATP + CoA + Propionate (n-C3:0) -> ADP + Phosphate + Propanoyl-CoA | cytosol | 6.2.1.13 | - | -
Arabinose-5-phosphate isomerase | D-Ribulose 5-phosphate <-> D-Arabinose 5-phosphate | cytosol | 5.3.1.13 | WP_044419037.1 | -
N-Acetylneuraminate lyase | N-Acetylneuraminate -> N-Acetyl-D-mannosamine + Pyruvate | cytosol | 4.1.3.3 | - | -
Alcohol dehydrogenase (methanol) | Methanol + NAD+ <-> Formaldehyde + H+ + NADH | cytosol | 1.1.1.244 | WP_044417095.1 | -
Alcohol dehydrogenase (butanol) | NAD+ + Butanol <-> Butanal + H+ + NADH | cytosol | 1.1.1, 1.1.1.- | - | -
Aldehyde dehydrogenase (propanal, NADP) | H2O + NADP+ + Propanal -> 2 H+ + NADPH + Propionate (n-C3:0) | cytosol | - | WP_044417167.1 | -
L-fucose isomerase | D Arabinose <-> D-Ribulose | cytosol | 5.3.1.3 | WP_044416065.1 | -
3,5-cyclic-nucleotide phosphodiesterase | H2O + Cyclic diguanosine monophosphate -> H+ + 5-Phosphoguanylyl(3->5)guanosine | cytosol | - | WP_044415300.1 or WP_044415392.1 or WP_044416117.1 or WP_044417985.1 or WP_044419191.1 or WP_044419288.1 or WP_052502498.1 or WP_052502663.1 or WP_052502769.1 or WP_084593301.1 | -
Cytidine hydrolase | Cytidine + H2O -> Cytosine + D-Ribose | cytosol | 3.2.2.8 | WP_044415047.1 | -
Ribokinase | ATP + D-Ribose -> ADP + H+ + Alpha-D-Ribose 5-phosphate | cytosol | 2.7.1.15 | - | -
Glycerol-3-phosphate dehydrogenase (NADP) | Glycerol 3-phosphate + NADP+ <-> Dihydroxyacetone phosphate + H+ + NADPH | cytosol | 1.1.1.94 | WP_044419082.1 | -
Tagatose-bisphosphate aldolase | D-Tagatose 1,6-biphosphate <-> Dihydroxyacetone phosphate + Glyceraldehyde 3-phosphate | cytosol | 4.1.2.40 | - | -
Galactitol-1-phosphate dehydrogenase | Galactitol 1-phosphate + NAD+ <-> H+ + NADH + D-Tagatose 6-phosphate | cytosol | 1.1.1.251, 1.1.1. | - | -
Phosphofructokinase | ATP + D-Tagatose 6-phosphate -> ADP + H+ + D-Tagatose 1,6-biphosphate | cytosol | 2.7.1.56 | WP_044419477.1 | -
Lactaldehyde dehydrogenase | H2O + L-Lactaldehyde + NAD+ -> 2 H+ + L-Lactate + NADH | cytosol | 1.2.1.22 | WP_044417167.1 | -
Lacaldehyde reductase (S-propane-1,2-diol forming) | H+ + L-Lactaldehyde + NADH <-> (S)-Propane-1,2-diol + NAD+ | cytosol | 1.1.1.77 | - | -
Maltose trehalose isomerase | Trehalose <-> Maltose | cytosol | 5.4.99.16 | WP_044417575.1 | -
2-oxopent-4-enoate hydratase | H2O + 2-Oxopent-4-enoate -> 4-Hydroxy-2-oxopentanoate | cytosol | 4.2.1.80 | WP_044415119.1 | -
4-hydroxy-2-oxopentanoate aldolase | 4-Hydroxy-2-oxopentanoate -> Acetaldehyde + Pyruvate | cytosol | 4.1.3.39 | WP_044415086.1 or WP_044415121.1 | -
Aldehyde dehydrogenase (acetaldehyde, NAD) | Acetaldehyde + H2O + NAD+ -> Acetate + 2 H+ + NADH | cytosol | 1.2.1.5 | WP_044414718.1 or WP_044417167.1 or WP_044417281.1 | -
Aldehyde dehydrogenase (acetaldehyde, NADP) | Acetaldehyde + H2O + NADP+ -> Acetate + 2 H+ + NADPH | cytosol | 1.2.1.5 | WP_044417167.1 | -
Phosphoglycolate phosphatase | 2-Phosphoglycolate + H2O -> Glycolate + Phosphate | cytosol | 3.1.3.18 | WP_044418638.1 or WP_052502777.1 | -
Phosphoglucomutase | D-Glucose 1-phosphate <-> D-Glucose 6-phosphate | cytosol | 5.4.2.5 | WP_044415368.1 or WP_044419482.1 | -
Phosphomannomutase | D-Mannose 1-phosphate <-> D-Mannose 6-phosphate | cytosol | 5.4.2.8 | WP_044419095.1 | -
Mannose-6-phosphate isomerase | D-Mannose 6-phosphate <-> D-Fructose 6-phosphate | cytosol | 5.3.1.8 | WP_044419478.1 | -
Ribose 1-phosphokinase | ATP + Alpha-D-Ribose 1-phosphate -> ADP + H+ + D-Ribose 1,5-bisphosphate | cytosol | - | - | -
Ribose-1,5-bisphosphokinase | ATP + D-Ribose 1,5-bisphosphate -> ADP + 5-Phospho-alpha-D-ribose 1-diphosphate | cytosol | 2.7.4.23 | WP_044414941.1 or WP_052502623.1 | -
UDPglucose 4-epimerase | UDPglucose <-> UDPgalactose | cytosol | 5.1.3.2 | WP_044417833.1 or WP_044418028.1 or WP_044418810.1 or WP_044419391.1 | -
Uridine hydrolase | H2O + Uridine -> D-Ribose + Uracil | cytosol | 3.2.2.3 | WP_044415047.1 | -